Formation of the Early Elongation Complex

Organism: Sus scrofa
Source: Reactome R-SSC-113418; GO: transcription elongation by RNA polymerase II (GO:0006368)

Inferred computationally, by protein orthology, from the curated human pathway; names of forms and residue numbers follow that pathway's proteins.

Evidence (PubMed): 11940650, 10916156

Parent pathway: RNA Polymerase II Transcription Elongation

Steps in order:

Step 1. Hypophosphorylation of RNA Pol II CTD by FCP1P protein
Inputs: CTDP1 + TFIIH + capped pre-mRNA:CBC:RNA Pol II (phosphorylated) complex
Outputs: TFIIH + RNA Pol II (hypophosphorylated):capped pre-mRNA complex
Compartment: nucleoplasm
Enzyme or catalyst: CTDP1, phosphoprotein phosphatase activity (EC 3.1.3.55)
Where:
  TFIIH = complex of CAK, GTF2H2 (GTF2H2C), GTF2H3, GTF2H4, GTF2H5, ERCC2, ERCC3, GTF2H1
  CAK = complex of MNAT1, CCNH, CDK7
  capped pre-mRNA:CBC:RNA Pol II (phosphorylated) complex = complex of Cap Binding Complex (CBC), RNA Polymerase II (phosphorylated):TFIIF:capped pre-mRNA
  Cap Binding Complex (CBC) = complex of NCBP2, NCBP1
  RNA Polymerase II (phosphorylated):TFIIF:capped pre-mRNA = complex of capped pre-mRNA, RNA polymerase II (phosphorylated):TFIIF complex
  RNA polymerase II (phosphorylated):TFIIF complex = complex of RNA Polymerase II holoenzyme complex (phosphorylated), TFIIF
  RNA Polymerase II holoenzyme complex (phosphorylated) = complex of POLR2J, POLR2D, POLR2C, POLR2K, POLR2E, POLR2F, p-S5(CTD)-POLR2A, POLR2H, POLR2L, POLR2B, POLR2G, POLR2I
  p-S5(CTD)-POLR2A: with O-phospho-L-serine at 1843, O-phospho-L-serine at 1850, O-phospho-L-serine at 1857, O-phospho-L-serine at 1864, O-phospho-L-serine at 1871, O-phospho-L-serine at 1878, O-phospho-L-serine at 1892, O-phospho-L-serine at 1899, O-phospho-L-serine at 1906, O-phospho-L-serine at 1913, O-phospho-L-serine at 1920, O-phospho-L-serine at 1927, O-phospho-L-serine at 1934
  TFIIF = complex of GTF2F2, GTF2F1
  RNA Pol II (hypophosphorylated):capped pre-mRNA complex = complex of Cap Binding Complex (CBC), CTDP1, RNA Polymerase II holoenzyme complex (hypophosphorylated):TFIIF complex, capped pre-mRNA
  RNA Polymerase II holoenzyme complex (hypophosphorylated):TFIIF complex = complex of POLR2D, POLR2C, POLR2F, POLR2E, p-S5(CTD)-POLR2A, TFIIF, POLR2B, POLR2G, POLR2J, POLR2K, POLR2H, POLR2L, POLR2I
Evidence (PubMed): 12370301, 9765293
Follows, from another pathway: Recognition and binding of the mRNA cap by the cap-binding complex (in mRNA Capping)
Followed by: step 2

Step 2. DSIF complex binds to RNA Pol II (hypophosphorylated)
Inputs: DSIF complex + RNA Pol II (hypophosphorylated):capped pre-mRNA complex
Outputs: RNA Pol II (hypophosphorylated) complex bound to DSIF protein
Compartment: nucleoplasm
Where:
  DSIF complex = complex of p-SUPT5H, SUPT4H1
  p-SUPT5H: with phosphorylated residue
  RNA Pol II (hypophosphorylated) complex bound to DSIF protein = complex of DSIF complex, RNA Pol II (hypophosphorylated):capped pre-mRNA complex
Evidence (PubMed): 9450929, 12653964
Follows, from another pathway: Formation of DSIF complex (in RNA Polymerase II Pre-transcription Events)
Followed by: step 3

Step 3. Formation of DSIF:NELF:early elongation complex
Inputs: NTP(4-) + NELF complex + RNA Pol II (hypophosphorylated) complex bound to DSIF protein
Outputs: NTP(4-) + DSIF:NELF:early elongation complex
Compartment: nucleoplasm
Where:
  NTP(4-) = nucleoside 5'-triphoshate(4-)
  NELF complex = complex of Homologues of NELFCD, F1RQW5, NELFA, NELFB
  Homologues of NELFCD = any of NELFCD
  DSIF:NELF:early elongation complex = complex of NELF complex, RNA Pol II (hypophosphorylated) complex bound to DSIF protein
Evidence (PubMed): 11940650
Follows, from another pathway: Formation of NELF complex (in RNA Polymerase II Pre-transcription Events)
Leads on, in another pathway, to: Abortive termination of early transcription elongation by DSIF:NELF (in RNA Polymerase II Pre-transcription Events); Hyperphosphorylation (Ser2) of RNA Pol II CTD by P-TEFb complex (in Formation of RNA Pol II elongation complex)

Members (33): CCNH, CDK7, CTDP1, ERCC2, ERCC3, F1RQW5, GTF2F1, GTF2F2, GTF2H1, GTF2H2C, GTF2H3, GTF2H4, GTF2H5, MNAT1, NCBP1, NCBP2, NELFA, NELFB, NELFCD, POLR2A, POLR2B, POLR2C, POLR2D, POLR2E, POLR2F, POLR2G, POLR2H, POLR2I, POLR2J, POLR2K, POLR2L, SUPT4H1, SUPT5H